L-tryptophan biosynthesis in Silvanigrella aquatica

Class: Amino-acid biosynthesis. Proteins placed by automatic annotation (unreviewed entries).

Sub-pathway: L-tryptophan from chorismate
Step 4 of 5: indole-3-glycerol-phosphate synthase (EC 4.1.1.48). Genes: AXG55_10975 (A0A1L4D2H7)
  1-(2-carboxyphenylamino)-1-deoxy-D-ribulose 5-phosphate + H(+) = (1S,2R)-1-C-(indol-3-yl)glycerol 3-phosphate + CO2 + H2O [RHEA:23476]
